Organism: Proteus myxofaciens ATCC 19692. Proteins placed by automatic annotation (unreviewed entries).

Member: N-acetylmuramic acid 6-phosphate etherase (EC 4.2.1.126). Genes: murQ (M983_2021, A0A198FS16), murQ (M983_1690, A0A198FVY1)
  N-acetyl-D-muramate 6-phosphate + H2O = N-acetyl-D-glucosamine 6-phosphate + (R)-lactate [RHEA:26410]

Pathway: N-acetylmuramate degradation (amino-sugar metabolism) in Proteus myxofaciens ATCC 19692.
